Organism: Legionella jordanis. Proteins placed by automatic annotation (unreviewed entries).

Sub-pathway: lipid IV(A) from (3R)-3-hydroxytetradecanoyl-[acyl-carrier-protein] and UDP-N-acetyl-alpha-D-glucosamine
Step 1 of 6: acyl-[acyl-carrier-protein]--UDP-N-acetylglucosamine O-acyltransferase (EC 2.3.1.129). Genes: lpxA_1 (Ljor_1189, A0A0W0V9S2), lpxA_2 (Ljor_1638, A0A0W0VB43)
  a (3R)-hydroxyacyl-[ACP] + UDP-N-acetyl-alpha-D-glucosamine = a UDP-3-O-[(3R)-3-hydroxyacyl]-N-acetyl-alpha-D-glucosamine + holo-[ACP] [RHEA:67812]
Step 2 of 6: UDP-3-O-acyl-N-acetylglucosamine deacetylase (EC 3.5.1.108). Genes: lpxC (Ljor_2519, A0A0W0VDK2)
  a UDP-3-O-[(3R)-3-hydroxyacyl]-N-acetyl-alpha-D-glucosamine + H2O = a UDP-3-O-[(3R)-3-hydroxyacyl]-alpha-D-glucosamine + acetate [RHEA:67816]
Step 4 of 6: UDP-2,3-diacylglucosamine diphosphatase (EC 3.6.1.54). Genes: lpxH (Ljor_1476, A0A0W0VAP0)
  UDP-2-N,3-O-bis[(3R)-3-hydroxytetradecanoyl]-alpha-D-glucosamine + H2O = 2-N,3-O-bis[(3R)-3-hydroxytetradecanoyl]-alpha-D-glucosaminyl 1-phosphate + UMP + 2 H(+) [RHEA:25213]
Step 6 of 6: tetraacyldisaccharide 4'-kinase (EC 2.7.1.130). Genes: lpxK_1 (Ljor_0966, A0A0W0V9A5)
  a lipid A disaccharide + ATP = a lipid IVA + ADP + H(+) [RHEA:67840]

Pathway: lipid IV(A) biosynthesis (glycolipid biosynthesis) in Legionella jordanis.
